Riboflavin metabolism - Segatella oris
KEGG pathway poc00740
Organism: Segatella oris (Prokaryotes > Bacteria > Bacteroidota > Segatella)
The steps and any description are KEGG's general ones. This genome's genes are matched to them by orthology.
Class: Metabolism > Metabolism of cofactors and vitamins

## Riboflavin biosynthesis, plants and bacteria, GTP => riboflavin/FMN/FAD (module M00125, partly present)
Step 1: GTP => 2,5-Diamino-6-(5-phospho-D-ribosylamino)pyrimidin-4(3H)-one. GTP + 4 H2O <=> Formate + 2,5-Diamino-6-(5-phospho-D-ribosylamino)pyrimidin-4(3H)-one + 2 Orthophosphate (R00425, EC 3.5.4.25). Catalysed by 3,4-dihydroxy 2-butanone 4-phosphate synthase / GTP cyclohydrolase II: ribBA (NCTC13071_02328).
Step 2: 2,5-Diamino-6-(5-phospho-D-ribosylamino)pyrimidin-4(3H)-one => 5-Amino-6-(5'-phosphoribosylamino)uracil. 2,5-Diamino-6-(5-phospho-D-ribosylamino)pyrimidin-4(3H)-one + H2O <=> 5-Amino-6-(5'-phosphoribosylamino)uracil + Ammonia (R03459, EC 3.5.4.26). Catalysed by diaminohydroxyphosphoribosylaminopyrimidine deaminase / 5-amino-6-(5-phosphoribosylamino)uracil reductase: ribD_1 (NCTC13071_00584), ribD_2 (NCTC13071_00721).
Step 3: 5-Amino-6-(5'-phosphoribosylamino)uracil => 5-Amino-6-(5'-phospho-D-ribitylamino)uracil. 5-Amino-6-(5'-phospho-D-ribitylamino)uracil + NADP+ <=> 5-Amino-6-(5'-phosphoribosylamino)uracil + NADPH + H+ (R03458, EC 1.1.1.193). Catalysed by diaminohydroxyphosphoribosylaminopyrimidine deaminase / 5-amino-6-(5-phosphoribosylamino)uracil reductase: ribD_1, ribD_2.
Step 4: 5-Amino-6-(5'-phospho-D-ribitylamino)uracil => 5-Amino-6-(1-D-ribitylamino)uracil. Reaction R07280. No gene is listed for this step.
Step 5: New starting compound: D-Ribulose 5-phosphate => L-3,4-Dihydroxybutan-2-one 4-phosphate. D-Ribulose 5-phosphate <=> L-3,4-Dihydroxybutan-2-one 4-phosphate + Formate (R07281, EC 4.1.99.12). Catalysed by 3,4-dihydroxy 2-butanone 4-phosphate synthase / GTP cyclohydrolase II: ribBA.
Step 6: 5-Amino-6-(1-D-ribitylamino)uracil + L-3,4-Dihydroxybutan-2-one 4-phosphate => 6,7-Dimethyl-8-(D-ribityl)lumazine. 5-Amino-6-(1-D-ribitylamino)uracil + L-3,4-Dihydroxybutan-2-one 4-phosphate <=> 6,7-Dimethyl-8-(D-ribityl)lumazine + 2 H2O + Orthophosphate (R04457, EC 2.5.1.78). Catalysed by 6,7-dimethyl-8-ribityllumazine synthase: ribH (NCTC13071_02034).
Step 7: 6,7-Dimethyl-8-(D-ribityl)lumazine => Riboflavin. 2 6,7-Dimethyl-8-(D-ribityl)lumazine <=> Riboflavin + 5-Amino-6-(1-D-ribitylamino)uracil (R00066, EC 2.5.1.9). Catalysed by riboflavin synthase: ribE (NCTC13071_01857).
Step 8: Riboflavin => FMN. ATP + Riboflavin <=> ADP + FMN (R00549, EC 2.7.1.26). Catalysed by riboflavin kinase / FMN adenylyltransferase: ribF (NCTC13071_00419).
Step 9: FMN => FAD. ATP + FMN <=> Diphosphate + FAD (R00161, EC 2.7.7.2). Catalysed by riboflavin kinase / FMN adenylyltransferase: ribF.

## Further reactions
* FMN => Reduced FMN. Reduced FMN + NAD+ <=> FMN + NADH + H+ (R05705, EC 1.5.1.39). Catalysed by FMN reductase [NAD(P)H]: nfrA2 (NCTC13071_02248).
* FMN => Reduced FMN. Reduced FMN + NADP+ <=> FMN + NADPH + H+ (R05706, EC 1.5.1.39). Catalysed by FMN reductase [NAD(P)H]: nfrA2.
